Organism: Aurantiacibacter arachoides. Proteins placed by automatic annotation (unreviewed entries).

Sub-pathway: FAD from FMN
Step 1 of 1: FAD synthase (EC 2.7.7.2); riboflavin kinase (EC 2.7.1.26). Genes: GRI62_14030 (A0A845A485)
  FMN + ATP + H(+) = FAD + diphosphate [RHEA:17237]
  riboflavin + ATP = FMN + ADP + H(+) [RHEA:14357]

Pathway: FAD biosynthesis (cofactor biosynthesis) in Aurantiacibacter arachoides.
